A KEGG organism pathway
Organism: Aliarcobacter cryaerophilus (Prokaryotes > Bacteria > Campylobacterota > Aliarcobacter)
The steps and any description are KEGG's general ones. This genome's genes are matched to them by orthology.

## Reaction sequence 1
Step 1: D-Fructose 6-phosphate => D-Glucosamine 6-phosphate. L-Glutamine + D-Fructose 6-phosphate <=> L-Glutamate + D-Glucosamine 6-phosphate (R00768, EC 2.6.1.16). Catalysed by glutamine---fructose-6-phosphate transaminase (isomerizing): glmS (ACRYA_1525).
Step 2: D-Glucosamine 6-phosphate <=> alpha-D-Glucosamine 1-phosphate. alpha-D-Glucosamine 1-phosphate <=> D-Glucosamine 6-phosphate (R02060, EC 5.4.2.10). Catalysed by phosphoglucosamine mutase: glmM (ACRYA_1905).
Step 3: alpha-D-Glucosamine 1-phosphate => N-Acetyl-alpha-D-glucosamine 1-phosphate. Acetyl-CoA + alpha-D-Glucosamine 1-phosphate <=> CoA + N-Acetyl-alpha-D-glucosamine 1-phosphate (R05332, EC 2.3.1.157). Catalysed by bifunctional UDP-N-acetylglucosamine pyrophosphorylase / glucosamine-1-phosphate N-acetyltransferase: glmU (ACRYA_0163).
Step 4: N-Acetyl-alpha-D-glucosamine 1-phosphate => UDP-N-acetyl-alpha-D-glucosamine. UTP + N-Acetyl-alpha-D-glucosamine 1-phosphate <=> Diphosphate + UDP-N-acetyl-alpha-D-glucosamine (R00416, EC 2.7.7.23). Catalysed by bifunctional UDP-N-acetylglucosamine pyrophosphorylase / glucosamine-1-phosphate N-acetyltransferase: glmU.
Step 5: UDP-N-acetyl-alpha-D-glucosamine => UDP-N-acetyl-3-(1-carboxyvinyl)-D-glucosamine. Phosphoenolpyruvate + UDP-N-acetyl-alpha-D-glucosamine <=> UDP-N-acetyl-3-(1-carboxyvinyl)-D-glucosamine + Orthophosphate (R00660, EC 2.5.1.7). Catalysed by UDP-N-acetylglucosamine 1-carboxyvinyltransferase: murA (ACRYA_0512).
Step 6: UDP-N-acetyl-3-(1-carboxyvinyl)-D-glucosamine => UDP-N-acetylmuramate. UDP-N-acetylmuramate + NAD+ <=> UDP-N-acetyl-3-(1-carboxyvinyl)-D-glucosamine + NADH + H+ (R03191, EC 1.3.1.98). Catalysed by UDP-N-acetylmuramate dehydrogenase: murB (ACRYA_0116). Alternatively: UDP-N-acetylmuramate + NADP+ <=> UDP-N-acetyl-3-(1-carboxyvinyl)-D-glucosamine + NADPH + H+ (R03192, EC 1.3.1.98). Catalysed by UDP-N-acetylmuramate dehydrogenase: murB.

## Reaction sequence 2 (genes listed for only part of it)
Step 1: alpha-D-Glucose => alpha-D-Glucose 6-phosphate. Reaction R01786 or R02189. No gene is listed for this step.
Step 2: alpha-D-Glucose 6-phosphate <=> D-Glucose 1-phosphate. D-Glucose 1-phosphate <=> alpha-D-Glucose 6-phosphate (R00959, EC 5.4.2.2). Catalysed by phosphomannomutase / phosphoglucomutase: ACRYA_0787.
Step 3: D-Glucose 1-phosphate <=> UDP-glucose. UTP + D-Glucose 1-phosphate <=> Diphosphate + UDP-glucose (R00289, EC 2.7.7.9). Catalysed by UTP--glucose-1-phosphate uridylyltransferase: galU (ACRYA_0786).

## Reaction sequence 3 (genes listed for only part of it)
Step 1: D-Mannose => D-Mannose 6-phosphate. Reaction R01326. No gene is listed for this step.
Step 2: D-Mannose 6-phosphate <=> D-Mannose 1-phosphate (R01818, EC 5.4.2.8). Catalysed by phosphomannomutase / phosphoglucomutase: ACRYA_0787.
Step 3: D-Mannose 1-phosphate <=> GDP-mannose. GTP + D-Mannose 1-phosphate <=> Diphosphate + GDP-mannose (R00885, EC 2.7.7.13). Catalysed by mannose-1-phosphate guanylyltransferase: ACRYA_0756.

## Further reactions
- UDP-glucose => UDP-glucuronate. UDP-glucose + H2O + 2 NAD+ <=> UDP-glucuronate + 2 NADH + 2 H+ (R00286, EC 1.1.1.22). Catalysed by UDPglucose 6-dehydrogenase: ACRYA_0137.
- UDP-glucose <=> UDP-alpha-D-galactose (R00291, EC 5.1.3.2). Catalysed by UDP-glucose 4-epimerase: ACRYA_0781.
- Chitobiose => N-Acetyl-D-glucosamine. Chitobiose + H2O <=> 2 N-Acetyl-D-glucosamine (R00022, EC 3.2.1.52). Catalysed by beta-N-acetylhexosaminidase: ACRYA_1135.
- alpha-D-Glucose 6-phosphate <=> beta-D-Fructose 6-phosphate (R02740, EC 5.3.1.9). Catalysed by glucose-6-phosphate isomerase: pgi (ACRYA_0785).
- alpha-D-Glucose 6-phosphate <=> D-Fructose 6-phosphate (R13199, EC 5.3.1.9). Catalysed by glucose-6-phosphate isomerase: pgi.
- GDP-L-fucose <=> GDP-4-dehydro-6-deoxy-D-mannose. GDP-L-fucose + NADP+ <=> GDP-4-dehydro-6-deoxy-D-mannose + NADPH + H+ (R05692, EC 1.1.1.271). Catalysed by GDP-L-fucose synthase: ACRYA_0759.

## Other genes on the map
- ACRYA_1272: dTDP-4-amino-4,6-dideoxygalactose transaminase [K13017; EC 2.6.1.98]
- pseB (ACRYA_0123): UDP-N-acetylglucosamine 4,6-dehydratase [K15894; EC 4.2.1.115]
- pseG (ACRYA_0126): UDP-2,4-diacetamido-2,4, 6-trideoxy-beta-L-altropyranosyl transferase [K15897; EC 3.6.1.57]
- pseI (ACRYA_0127): pseudaminic acid synthase [K15898; EC 2.5.1.97]
- pseF (ACRYA_0125): CMP-pseudaminic acid synthetase [K15899; EC 2.7.7.81]
- legG (ACRYA_0151): GDP-2,4-diacetamido-2,4, 6-trideoxy-alpha-D-glucopyranose hydrolase / 2-epimerase [K18429; EC 3.2.1.184]
- ACRYA_0150: N-acetylneuraminate synthase family protein, putative legionaminic acid synthase LegI [K18430; EC 2.5.1.101]
- ACRYA_0155: CMP-N-acetylneuraminic acid synthetase [K18431; EC 2.7.7.82]
- ACRYA_0758: GDP-mannose 4,6-dehydratase [K01711; EC 4.2.1.47]
- ACRYA_0148: aminotransferase, DegT/DnrJ/EryC1/StrS family [K13010; EC 2.6.1.102]
- ACRYA_0760: aminotransferase, DegT/DnrJ/EryC1/StrS family [K12452, K21131; EC 1.17.1.1, 4.2.1.168]

This pathway is Amino sugar and nucleotide sugar metabolism - Aliarcobacter cryaerophilus.
KEGG pathway acre00520
Class: Metabolism > Glycan biosynthesis and metabolism

## Modules complete in this genome
- UDP-GlcNAc biosynthesis, prokaryotes, Fru-6P => UDP-GlcNAc (M00909)
- UDP-MurNAc biosynthesis, Fru-6P => UDP-MurNAc (M00995)
